EMBL GEMs Nitrosomonas oligotropha Nm75: Oxidative Phosphorylation
Organism: Nitrosomonas oligotropha Nm75
17 reactions and 21 genes.
The model file names no subsystems; reactions are grouped by the subsystem or pathway that their identifiers have in BiGG, VMH, KEGG or MetaCyc, so a group may be only a fragment of its pathway.

1. Calcium transport via ABC system (CA2abc), EC 3.6.3.8
   ATP [cytosol] + H2O [cytosol] + Calcium [extracellular space] → ADP [cytosol] + Calcium [cytosol] + H+ [cytosol] + Phosphate [cytosol]
   Genes: WP_090318423.1

2. Glucose dehydrogenase (ubiquinone-8 as acceptor) (periplasm) (GLCDpp)
   Ubiquinone-8 [cytosol] + D-Glucose [periplasm] + H2O [periplasm] → Ubiquinol-8 [cytosol] + D-Gluconate [periplasm] + H+ [periplasm]
   Genes: WP_090318200.1

3. NADH dehydrogenase (menaquinone-8 & 0 protons) (NADH10)
   H+ + Menaquinone 8 + NADH → Menaquinol 8 + NAD+  (cytosol)
   Genes: WP_090322130.1 or WP_090322696.1

4. NADH dehydrogenase (ubiquinone-8 ) (NADH5)
   H+ + NADH + Ubiquinone-8 → NAD+ + Ubiquinol-8  (cytosol)
   Genes: WP_090322130.1

5. NADPH Quinone Reductase (Ubiquinone-8) (NADPHQR2)
   H+ + NADPH + Ubiquinone-8 → NADP+ + Ubiquinol-8  (cytosol)
   Genes: WP_090319294.1

6. NADPH Quinone Reductase (Menaquinone-8) (NADPHQR3)
   H+ + Menaquinone 8 + NADPH → Menaquinol 8 + NADP+  (cytosol)
   Genes: WP_090322696.1

7. NAD transhydrogenase (NADTRHD), EC 1.6.1.3
   NAD+ + NADPH → NADH + NADP+  (cytosol)
   Genes: WP_090314857.1 and WP_090314861.1

8. Succinate dehydrogenase (irreversible) (SUCDi)
   Ubiquinone-8 + Succinate → Fumarate + Ubiquinol-8  (cytosol)
   Genes: WP_090319788.1 and WP_090319790.1 and WP_090319792.1 and WP_090322237.1

9. NAD(P) transhydrogenase (THD2), EC 1.6.1.1
   NADH [cytosol] + NADP+ [cytosol] + 2 H+ [extracellular space] → 2 H+ [cytosol] + NAD+ [cytosol] + NADPH [cytosol]
   Genes: WP_090314857.1 and WP_090314861.1

10. NAD(P) transhydrogenase (periplasm) (THD2pp), EC 1.6.1.1
   NADH [cytosol] + NADP+ [cytosol] + 2 H+ [periplasm] → 2 H+ [cytosol] + NAD+ [cytosol] + NADPH [cytosol]
   Genes: WP_090314857.1 and WP_090314861.1

11. Thioredoxin reductase (NADPH) (TRDR), EC 1.8.1.9
   H+ + NADPH + Oxidized thioredoxin → NADP+ + Reduced thioredoxin  (cytosol)
   Genes: WP_090320326.1 or WP_090321280.1 or (WP_090317197.1 and WP_090321280.1)

12. Cytochrome b6/f complex periplasm (CBFC2pp)
   2 H+ [cytosol] + Plastoquinol [periplasm] + 2 Ferricytochrome c6 [periplasm] → 4 H+ [periplasm] + Plastoquinone [periplasm] + 2 Ferrocytochrome c6 [periplasm]

13. Cytochrome c oxidase, synechocystis (2 protons) (CYO1bpp_syn)
   4 H+ [cytosol] + 0.5 O2 [periplasm] + 2 Ferrocytochrome c6 [periplasm] → 2 H+ [periplasm] + H2O [periplasm] + 2 Ferricytochrome c6 [periplasm]

14. CYO1b
   0.5 O2 + 2 Ferrocytochrome c C42H53FeN8O6S2 → H2O + 2 Ferricytochrome c  (cytosol)
   Genes: WP_090317712.1 and WP_090317719.1 and WP_090317722.1 and WP_090317880.1

15. CYO1 KT (CYO1_KT)
   2 H+ [cytosol] + Ubiquinol-8 [cytosol] + 2 Ferricytochrome c [cytosol] → Ubiquinone-8 [cytosol] + 2 H+ [periplasm] + 2 Ferrocytochrome c C42H53FeN8O6S2 [cytosol]
   Genes: WP_090322655.1 and WP_090322659.1 and WP_090322662.1

16. NADH dehydrogenase (demethylmenaquinone-8 & 0 protons) (NADH9)
   2-Demethylmenaquinone 8 + H+ + NADH → 2-Demethylmenaquinol 8 + NAD+  (cytosol)
   Genes: WP_090322130.1

17. Tetrathionate Dehydrogenase Demethylmenaquinol 8 periplasm (TETDHpp2)
   2-Demethylmenaquinol 8 [cytosol] + Tetrathionate [periplasm] → 2-Demethylmenaquinone 8 [cytosol] + 2 H+ [periplasm] + 2 Thiosulfate [periplasm]